One subsystem of Tomato (AsaLap/PlantGEMs), a genome-scale metabolic model of Solanum lycopersicum: 8 reactions and 19 genes.

1. isopentenyl-diphosphate delta-isomerase II / isopentenyl diphosphate:dimethylallyl diphosphate isomerase II (IPP2), EC 5.3.3.2
   Isopentenyl diphosphate <-> Dimethylallyl diphosphate  (cytosol)
   Genes: Solyc05g055760.3.1 or Solyc04g056390.3.1 or Solyc04g056390.3.1 or Solyc05g055760.3.1

2. geranylgeranyl pyrophosphate synthase, putative / GGPP synthetase, putative / farnesyltranstransferase, putative, EC 2.5.1.29
   Dimethylallyl diphosphate + Isopentenyl diphosphate -> Geranyl diphosphate + Pyrophosphate_c  (cytosol)
   Genes: Solyc02g085700.1.1 or Solyc11g011240.1.1 or Solyc02g085710.4.1 or Solyc04g079960.1.1 or Solyc02g085720.1.1 or Solyc02g085700.1.1 or Solyc11g011240.1.1 or Solyc04g079960.1.1 or Solyc02g085710.4.1 or Solyc02g085720.1.1

3. geranylgeranyl pyrophosphate synthase, putative / GGPP synthetase, putative / farnesyltranstransferase, putative, EC 2.5.1.29
   Geranyl diphosphate + Isopentenyl diphosphate -> Pyrophosphate_c + trans,trans-Farnesyl diphosphate  (cytosol)
   Genes: Solyc02g085700.1.1 or Solyc11g011240.1.1 or Solyc02g085710.4.1 or Solyc04g079960.1.1 or Solyc02g085720.1.1 or Solyc02g085700.1.1 or Solyc11g011240.1.1 or Solyc04g079960.1.1 or Solyc02g085710.4.1 or Solyc02g085720.1.1

4. dehydrodolichyl diphosphate synthase / DEDOL-PP synthase (DPS), EC 2.5.1.-, 2.5.1.31
   trans,trans-Farnesyl diphosphate + Isopentenyl diphosphate <-> trans,trans,cis-Geranylgeranyl diphosphate + Pyrophosphate_c  (cytosol)
   Genes: Solyc07g061990.3.1 or Solyc07g061990.3.1 or Solyc01g080860.3.1 or Solyc10g085140.2.1 or Solyc10g085150.2.1

5. dehydrodolichyl diphosphate synthase / DEDOL-PP synthase (DPS), EC 2.5.1.31
   trans,trans,cis-Geranylgeranyl diphosphate + 7 Isopentenyl diphosphate -> di-trans,poly-cis-Undecaprenyl diphosphate + 7 Pyrophosphate_c  (cytosol)
   Genes: Solyc10g085140.2.1 or Solyc10g085150.2.1

6. geranylgeranyl pyrophosphate synthase, putative / GGPP synthetase, putative / farnesyltranstransferase, putative, EC 2.5.1.29
   trans,trans-Farnesyl diphosphate + Isopentenyl diphosphate -> Geranylgeranyl diphosphate + Pyrophosphate_c  (cytosol)
   Genes: Solyc02g085700.1.1 or Solyc11g011240.1.1 or Solyc02g085710.4.1 or Solyc04g079960.1.1 or Solyc02g085720.1.1 or Solyc02g085700.1.1 or Solyc11g011240.1.1 or Solyc04g079960.1.1 or Solyc02g085710.4.1 or Solyc02g085720.1.1

7. farnesyl-diphosphate farnesyltransferase 1 / squalene synthase 1 (SQS1), EC 2.5.1.21
   2 trans,trans-Farnesyl diphosphate + NADPH + H+_c -> Squalene + 2 Pyrophosphate_c + NADP+  (cytosol)
   Genes: Solyc01g110290.3.1 or Solyc10g054130.3.1 or Solyc10g079060.2.1 or Solyc10g079040.3.1

8. squalene monooxygenase, putative / squalene epoxidase, putative, EC 1.14.99.7
   Squalene + Reduced acceptor + Oxygen_c -> (S)-2,3-Epoxysqualene + Acceptor + H2O_c  (cytosol)
   Genes: Solyc02g063547.1.1 or Solyc02g063523.1.1 or Solyc02g063527.1.1 or Solyc04g077440.4.1 or Solyc02g063547.1.1 or Solyc02g063523.1.1 or Solyc02g063527.1.1 or Solyc04g077440.4.1

Subsystem: Terpenoid biosynthesis